Glycerolipid metabolism - Auxenochlorella protothecoides
KEGG pathway apro00561
Organism: Auxenochlorella protothecoides (Eukaryotes > Plants > Green algae > Trebouxiophyceae)
The steps and any description are KEGG's general ones. This genome's genes are matched to them by orthology.
Class: Metabolism > Lipid metabolism

Triacylglycerol biosynthesis (module M00089, complete in this genome):
Step 1: sn-Glycerol 3-phosphate => 1-Acyl-sn-glycerol 3-phosphate. sn-Glycerol 3-phosphate + Acyl-CoA <=> 1-Acyl-sn-glycerol 3-phosphate + CoA (R00851, EC 2.3.1.15). Catalysed by glycerol-3-phosphate O-acyltransferase: F751_0154; glycerol-3-phosphate O-acyltransferase 3/4: F751_5853.
Step 2: 1-Acyl-sn-glycerol 3-phosphate => Phosphatidate. Phosphatidate + CoA <=> 1-Acyl-sn-glycerol 3-phosphate + Acyl-CoA (R02241, EC 2.3.1.51). Catalysed by 1-acyl-sn-glycerol-3-phosphate acyltransferase: F751_2851, F751_2852; lysophospholipid acyltransferase: F751_3591; TAG lipase / steryl ester hydrolase / phospholipase A2 / LPA acyltransferase: F751_5171.
Step 3: Phosphatidate => 1,2-Diacyl-sn-glycerol. Phosphatidate + H2O <=> 1,2-Diacyl-sn-glycerol + Orthophosphate (R02239, EC 3.1.3.4). Catalysed by diacylglycerol diphosphate phosphatase / phosphatidate phosphatase: F751_1124.
Step 4: 1,2-Diacyl-sn-glycerol => Triacylglycerol. Triacylglycerol + CoA <=> 1,2-Diacyl-sn-glycerol + Acyl-CoA (R02251, EC 2.3.1.20). Catalysed by diacylglycerol O-acyltransferase 1: F751_6502; diacylglycerol O-acyltransferase 2, plant: F751_0071; diacylglycerol/phytol O-acyltransferase: F751_5471.

Acylglycerol degradation (module M00098, complete in this genome):
Step 1: Triacylglycerol => 1,2-Diacyl-sn-glycerol. Triacylglycerol + H2O <=> 1,2-Diacyl-sn-glycerol + Fatty acid (R02250, EC 3.1.1.3). Catalysed by TAG lipase / steryl ester hydrolase / phospholipase A2 / LPA acyltransferase: F751_5171.
Step 2: 1,2-Diacyl-sn-glycerol => 1-Acylglycerol. 1,2-Diacyl-sn-glycerol + H2O <=> 1-Acylglycerol + Fatty acid (R02687, EC 3.1.1.3). Catalysed by TAG lipase / steryl ester hydrolase / phospholipase A2 / LPA acyltransferase: F751_5171.
Step 3: 1-Acylglycerol => Glycerol. 1-Acylglycerol + H2O <=> Glycerol + Fatty acid (R01351, EC 3.1.1.23). Catalysed by acylglycerol lipase: F751_3339, F751_4087.

Sulfoquinovosyldiacylglycerol (SQDG) biosynthesis, glucose-1P => SQDG (module M01048, partly present):
Step 1: D-Glucose 1-phosphate => UDP-glucose. UTP + D-Glucose 1-phosphate <=> Diphosphate + UDP-glucose (R00289, EC 2.7.7.9). Catalysed by UTP---glucose-1-phosphate uridylyltransferase: F751_6536.
Step 2: UDP-glucose => UDP-6-sulfoquinovose. Reaction R05775. No gene is listed for this step.
Step 3: UDP-6-sulfoquinovose + 1,2-Diacyl-sn-glycerol => Sulfoquinovosyldiacylglycerol. UDP-6-sulfoquinovose + 1,2-Diacyl-sn-glycerol <=> Sulfoquinovosyldiacylglycerol + UDP (R06867). Catalysed by sulfoquinovosyltransferase: F751_5845.

Further reactions:
  Glycerol => sn-Glycerol 3-phosphate. ATP + Glycerol <=> ADP + sn-Glycerol 3-phosphate (R00847, EC 2.7.1.30). Catalysed by glycerol kinase: F751_5262.
  1,2-Diacyl-sn-glycerol => Phosphatidate. ATP + 1,2-Diacyl-sn-glycerol <=> ADP + Phosphatidate (R02240, EC 2.7.1.107). Catalysed by diacylglycerol kinase (ATP): F751_1887.
  1,2-Diacyl-3-beta-D-galactosyl-sn-glycerol => Digalactosyl-diacylglycerol. 1,2-Diacyl-3-beta-D-galactosyl-sn-glycerol + UDP-alpha-D-galactose <=> Digalactosyl-diacylglycerol + UDP (R04469, EC 2.4.1.241). Catalysed by digalactosyldiacylglycerol synthase: F751_0628.
  Digalactosyl-diacylglycerol => 1,2-Diacyl-3-beta-D-galactosyl-sn-glycerol. Digalactosyl-diacylglycerol + H2O <=> 1,2-Diacyl-3-beta-D-galactosyl-sn-glycerol + D-Galactose (R04470, EC 3.2.1.22). Catalysed by alpha-galactosidase: F751_6993.
  D-Glyceraldehyde <=> D-Glycerate. D-Glyceraldehyde + NAD+ + H2O <=> D-Glycerate + NADH + H+ (R01752, EC 1.2.1.3). Catalysed by aldehyde dehydrogenase (NAD+): F751_2895, F751_3645, F751_5426.
  D-Glycerate => 3-Phospho-D-glycerate. ATP + D-Glycerate <=> ADP + 3-Phospho-D-glycerate (R01514, EC 2.7.1.31). Catalysed by D-glycerate 3-kinase: F751_6935.
  Glycerol <=> D-Glyceraldehyde. Glycerol + NADP+ <=> D-Glyceraldehyde + NADPH + H+ (R01041, EC 1.1.1.2). Catalysed by alcohol dehydrogenase (NADP+): F751_0238, F751_1623.

Compounds on the reference map, across all species:
UDP-glucose; Acyl-CoA; sn-Glycerol 3-phosphate; D-Glucose 1-phosphate; Glycerone phosphate; Glycerol; Fatty acid; Acyl-[acyl-carrier protein]; Glycerone; 3-Phospho-D-glycerate; D-Glycerate; Phosphatidate; Triacylglycerol; D-Glyceraldehyde; 2-Phospho-D-glycerate; 1,2-Diacyl-sn-glycerol; 1-Acyl-sn-glycerol 3-phosphate; 3-Hydroxypropanal; 1-Acylglycerol; Acyl phosphate; Propane-1,3-diol; 1,2-Diacyl-3-beta-D-galactosyl-sn-glycerol; 3-D-Glucosyl-1,2-diacylglycerol; 2-Acyl-3-O-(beta-D-galactosyl)-sn-glycerol; 1,2-Diacyl-3-[3-(alpha-D-N-acetylneuraminyl)-beta-D-galactosyl]-sn-glycerol; 3-beta-D-Galactosyl-sn-glycerol; Digalactosyl-diacylglycerol; Acyl1-monogalactosyl-diacylglycerol; Diglucosyldiacylglycerol; Glycerophosphoglycoglycerolipid; Lipoteichoic acid; 1,2-Diacyl-3-alpha-D-glucosyl-sn-glycerol; alpha-Kojibiosyldiacylglycerol; UDP-6-sulfoquinovose; Sulfoquinovosyldiacylglycerol; Glycerophosphoglycoglycerolipid; Lipoteichoic acid; 1,2-Diacyl-3-O-[beta-D-galactosyl-(1->6)-beta-D-galactosyl]-sn-glycerol

Modules complete in this genome:
  Acylglycerol degradation (M00098)
  Triacylglycerol biosynthesis (M00089)

Related pathways:
  Glycolysis / Gluconeogenesis; Fatty acid degradation; Glycerophospholipid metabolism
